DTTP biosynthesis in Staphylococcus saccharolyticus

Class: Pyrimidine metabolism. Proteins placed by automatic annotation (unreviewed entries).

Member: thymidylate synthase (EC 2.1.1.45). Genes: thyA_1 (NCTC11807_01601, A0A380H6L9)
  dUMP + (6R)-5,10-methylene-5,6,7,8-tetrahydrofolate = 7,8-dihydrofolate + dTMP [RHEA:12104]
